EMBL GEMs Devosia chinhatensis IPL18, a genome-scale metabolic model of Devosia chinhatensis IPL18: subsystems with one or two reactions
The model file names no subsystems; reactions are grouped by the subsystem or pathway that their identifiers have in BiGG, VMH, KEGG or MetaCyc, so a group may be only a fragment of its pathway.

Urea cycle and metabolism of amino groups
- 4-Aminobutanal + H2O + Nicotinamide adenine dinucleotide phosphate → 4-Aminobutanoate + 2 H+ + Nicotinamide adenine dinucleotide phosphate - reduced in the cytosol. 4-Aminobutyraldehyde:NAD+ oxidoreductase (EC 1.2.1.3), encoded by WP_046103370.1.

Tyrosine metabolism
- 5-Carboxymethyl-2-hydroxymuconate → 5-Carboxy-2-oxohept-3-enedioate in the cytosol. 5 carboxymethyl 2 hydroxymuconate delta isomerase (EC 5.3.3.10), no gene assigned.
- 2-Hydroxyhepta-2-4-dienedioate ⇌ 2-Oxohept-3-ene-1,7-dioate in the cytosol. 2-hydroxyhepta-2,4-diene-1,7-dioate isomerase, encoded by WP_046105568.1 or WP_046105661.1.

Fatty Acid Degradation
- H+ + Trans-Hex-2-enoyl-CoA + Nicotinamide adenine dinucleotide - reduced → Hexanoyl-CoA (n-C6:0CoA) + Nicotinamide adenine dinucleotide in the cytosol. Acyl-CoA dehydrogenase (hexanoyl-CoA) (EC 1.3.1.44), encoded by WP_046106297.1.
- ATP + Coenzyme A + Tetradecanoate (n-C14:0) → AMP + Diphosphate + Tetradecanoyl-CoA (n-C14:0CoA) in the cytosol. Fatty acid  CoA ligase  tetradecanoate, encoded by WP_046105540.1.

Vitamins & Cofactor Biosynthesis
- Acyl carrier protein + H2O → Apoprotein + H+ + Pantetheine 4'-phosphate in the cytosol. [acyl-carrier-protein] phosphodiesterase (EC 3.1.4.14), encoded by WP_046105586.1.

Nucleotides
- DAMP + DATP ⇌ 2 DADP in the cytosol. Adenylate kinase (d form), encoded by WP_046104439.1.
- ATP + H+ + Sulfate → Adenosine 5'-phosphosulfate + Diphosphate in the cytosol. Sulfate adenylyltransferase (EC 2.7.7.4), encoded by WP_046103951.1 and WP_084619964.1.

Purine metabolism (De novo)
- 5-amino-1-(5-phospho-D-ribosyl)imidazole + ATP + CO2 + H2O → 5-amino-1-(5-phospho-D-ribosyl)imidazole-4-carboxylate + ADP + 2 H+ + Phosphate in the cytosol. Phosphoribosylaminoimidazole carboxylase  ATP dependent, encoded by WP_046105525.1 and WP_084620406.1.

Redox Metabolism
- Hydrogen peroxide + Methanol → Formaldehyde + 2 H2O in the cytosol. Peroxidase (multiple substrates) (EC 1.11.1.7), encoded by WP_046104707.1.
- Formaldehyde + H2O + Nicotinamide adenine dinucleotide → Formate + 2 H+ + Nicotinamide adenine dinucleotide - reduced in the cytosol. Aldehyde dehydrogenase  formaldehyde  NAD (EC 1.2.1.46), encoded by WP_046103997.1 or WP_046106064.1.

Urea cycle/amino group metabolism
- L-Arginine + H2O → Ornithine + Urea in the cytosol. Arginase (EC 3.5.3.1), encoded by WP_046104020.1.

Alternate Carbon and Nitrogen source, Amines and Polyamines Metabolism
- Betaine aldehyde + H2O + Nicotinamide adenine dinucleotide phosphate → Glycine betaine + 2 H+ + Nicotinamide adenine dinucleotide phosphate - reduced in the cytosol. Betaine-aldehyde dehydrogenase (EC 1.2.1.8), no gene assigned.
- H2O + Choline sulfate → Choline + H+ + Sulfate in the cytosol. CHOLINE-SULFATASE-RXN (EC 3.1.6.6), encoded by WP_046103610.1.

Other Amino Acid Metabolism
- Choline + Nicotinamide adenine dinucleotide → Betaine aldehyde + H+ + Nicotinamide adenine dinucleotide - reduced in the cytosol. Choline dehydrogenase (EC 1.1.1.1), encoded by WP_046103556.1.

Folate biosynthesis
- Dihydroneopterin → Glycolaldehyde + 2 Amino 4 hydroxy 6 hydroxymethyl 7 8 dihydropteridine in the cytosol. Dihydroneopterin aldolase, encoded by WP_046104426.1 or WP_046104427.1.
- 4-Aminobenzoate + 2 Amino 4 hydroxy 6 hydroxymethyl 7 8 dihydropteridine → Dihydropteroate + H2O in the cytosol. Dihydropteroate synthase, encoded by WP_046104425.1.

Valine, leucine and isoleucine degradation
- H2O + 2-Methylprop-2-enoyl-CoA → (S)-3-Hydroxyisobutyryl-CoA in the cytosol. 3-hydroxyacyl-CoA dehydratase (3-hydroxyisobutyryl-CoA) (mitochondria) (EC 4.2.1.17), no gene assigned.

Methane metabolism
- Formate + Nicotinamide adenine dinucleotide → CO2 + Nicotinamide adenine dinucleotide - reduced in the cytosol. Formate dehydrogenase (EC 1.2.1.2), encoded by WP_046104719.1 and WP_084620190.1.

Energy Metabolism
- 2 Fe3+ [extracellular space] + Ubiquinol [cytosol] → 2 Fe2+ [extracellular space] + 2 H+ [extracellular space] + Ubiquinone [cytosol]. Quinon:iron(III) oxidoreductase, no gene assigned.
- 2 H2 + Nicotinamide adenine dinucleotide phosphate + Ferredoxin (oxidized form 4:2) ⇌ 3 H+ + Nicotinamide adenine dinucleotide phosphate - reduced + Ferredoxin (reduced form 4:2) in the cytosol. Ferredoxin NADPH linked hydrogenase, no gene assigned.

Glycolysis
- Flavin adenine dinucleotide oxidized [cytosol] + D-Gluconate [periplasm] ⇌ Flavin adenine dinucleotide reduced [cytosol] + 2-Dehydro-D-gluconate [periplasm]. GADktpp (EC 1.1.99.3), encoded by WP_046103300.1 and WP_046105570.1.

Putative Transporters
- D-Galactarate [extracellular space] + H+ [extracellular space] ⇌ D-Galactarate [cytosol] + H+ [cytosol]. D-galactarte transport via proton symport, reversible, no gene assigned.

Galactose metabolism
- H2O + Tryptophanyl-beta-D-glucuronide → D-Glucuronate + H+ + L-Tryptophan in the cytosol. Beta-glucuronidase (tryptophanyl), no gene assigned.
- L-Tryptophan + UDP-D-glucuronate ⇌ UDP + Tryptophanyl-beta-D-glucuronide in the cytosol. Glucuronosyltransferase (tryptophanyl), no gene assigned.

DGLU transport
- H+ [extracellular space] + D-Glutamate [extracellular space] → D-Glutamate [cytosol] + H+ [cytosol]. D glutamate transport in via proton symport, no gene assigned.

Glyoxylate and dicarboxylate metabolism
- Glycolate + O2 → Glyoxylate + Hydrogen peroxide in the cytosol. Glycolate oxidase (EC 1.1.3.15), encoded by WP_046103990.1.
- Glyoxylate + H2O + Nicotinamide adenine dinucleotide → 2 H+ + Nicotinamide adenine dinucleotide - reduced + Oxalate in the cytosol. Glyoxylate oxidase, encoded by WP_046103370.1 or WP_046103997.1.

Glyoxylate Metabolism
- Glyoxylate + H+ + Nicotinamide adenine dinucleotide - reduced → Glycolate + Nicotinamide adenine dinucleotide in the cytosol. Glycolate dehydrogenase (NAD) (EC 1.1.1.79), encoded by WP_052715981.1.
- Glyoxylate + H+ + Nicotinamide adenine dinucleotide phosphate - reduced → Glycolate + Nicotinamide adenine dinucleotide phosphate in the cytosol. Glycolate dehydrogenase (NADP) (EC 1.1.1.79), encoded by WP_052715981.1.

Calvin cycle/Pentose phosphate pathway
- (R)-S-Lactoylglutathione ⇌ Reduced glutathione + Methylglyoxal in the cytosol. Glyoxalase I; Ni-dependent (EC 4.4.1.5), encoded by WP_046104038.1.

Purine metabolism
- Guanosine + H2O → Guanine + D-Ribose in the cytosol. Gnnuc (EC 3.2.2.8), encoded by WP_046104749.1.

Glutathione metabolism
- 2 Reduced glutathione + Hydrogen peroxide → Oxidized glutathione + 2 H2O in the cytosol. Glutathione peridoxase (EC 1.11.1.9), encoded by WP_046105968.1.

Butanoate metabolism
- CO2 + H2O ⇌ H+ + Bicarbonate in the cytosol. HCO3 equilibration reaction (EC 4.2.1.1), encoded by WP_046105760.1 (can also be spontaneous).

Pyrimidine metabolism
- Cytidine + ITP → CMP + H+ + IDP in the cytosol. ITP:cytidine 5'-phosphotransferase (EC 2.7.1.48), encoded by WP_052715974.1.
- ITP + Uridine → H+ + IDP + UMP in the cytosol. Uridine kinase (ITP:Uridine) (EC 2.7.1.48), encoded by WP_052715974.1.

Channel-type facilitator
- Potassium [cytosol] + H+ [extracellular space] → H+ [cytosol] + Potassium [extracellular space]. Potassium transport out via proton antiport, encoded by WP_046103703.1 or WP_046103704.1 or WP_046103811.1 or WP_046104941.1 or WP_046106170.1 or WP_084620272.1.

Starch and sucrose metabolism
- H2O + Maltose → 2 D-Glucose in the cytosol. Alpha glucosidase (EC 3.2.1.20), encoded by WP_084619820.1.

Inositol phosphate metabolism
- D-Glucose 6-phosphate → 1D-myo-Inositol 1-phosphate in the cytosol. Myo Inositol 1 phosphate synthase (EC 5.5.1.4), no gene assigned.

Inositol Metabolism
- Coenzyme A + Malonate semialdehyde + Nicotinamide adenine dinucleotide → Acetyl-CoA + CO2 + Nicotinamide adenine dinucleotide - reduced in the cytosol. Methylmalonate-semialdehyde dehydrogenase (malonic semialdehyde) (EC 1.2.1.27), encoded by WP_046106048.1.

Propanoate metabolism
- Coenzyme A + Nicotinamide adenine dinucleotide + (S)-Methylmalonate semialdehyde → CO2 + Nicotinamide adenine dinucleotide - reduced + Propanoyl-CoA in the cytosol. (S)-Methylmalonate semialdehyde:NAD+ oxidoreductase (CoA-propanoylating) (EC 1.2.1.27), encoded by WP_046106048.1.
- ATP + Bicarbonate + Propanoyl-CoA → ADP + H+ + (S)-Methylmalonyl-CoA + Phosphate in the cytosol. Propionyl-CoA carboxylase (EC 6.4.1.3), encoded by WP_046106096.1.

Sugar Metabolism
- Maltoheptaose → Maltooligosyltrehalose in the cytosol. MOTS, encoded by WP_046106220.1.
- H2O + Maltooligosyltrehalose → Maltopentaose + Trehalose in the cytosol. MOTH, no gene assigned.

Membrane bioenergetics
- H+ + Nicotinamide adenine dinucleotide - reduced + Menaquinone 7 → Nicotinamide adenine dinucleotide + Menaquinol 7 in the cytosol. NADH dehydrogenase  Menaquinone 7  no proton, encoded by WP_046103754.1.
- 2 H+ [cytosol] + Nitrate [cytosol] + Menaquinol 7 [cytosol] → H2O [cytosol] + Nitrite [cytosol] + 2 H+ [extracellular space] + Menaquinone 7 [cytosol]. Nitrate reductase, no gene assigned.

NAD Metabolism
- ATP + Deamino-NAD+ + L-Glutamine + H2O → AMP + L-Glutamate + H+ + Nicotinamide adenine dinucleotide + Diphosphate in the cytosol. Nicotinate-mononucleotide adenylyltransferase (EC 6.3.5.1), encoded by WP_046104964.1.
- Phosphate + N Ribosylnicotinamide C11H15N2O5 ⇌ H+ + Nicotinamide + Alpha-D-Ribose 1-phosphate in the cytosol. Purine nucleoside phosphorylase (EC 2.4.2.1), encoded by WP_046106365.1.

Other
- H+ + Ammonia ⇌ Ammonium in the cytosol. Ammomnium proton dissociation, spontaneous (no gene).

Biomass and maintenance functions
- ATP + H2O → ADP + H+ + Phosphate in the cytosol. Nucleoside-triphosphatase (ATP) (EC 3.6.4.9), encoded by WP_046105492.1 or WP_046105867.1.
- ATP + H2O → ADP + H+ + Phosphate in the cytosol. ATP maintenance requirement (EC 3.6.1.15, 3.6.1.3, 3.6.1.5), spontaneous (no gene).

Gluconeogenesis
- H+ + Pyruvate + Lipoamide → CO2 + S-Acetyldihydrolipoamide in the cytosol. Pyruvate dehydrogenase (lipoamide) (EC 1.2.4.1), encoded by WP_046104233.1.
- Coenzyme A + S-Acetyldihydrolipoamide ⇌ Acetyl-CoA + Dihydrolipoamide in the cytosol. Pyruvate dehydrogenase (dihydrolipoamide) reversible (EC 2.3.1.12), no gene assigned.

Fatty Acid Metabolism
- H2O + Phosphatidylethanolamine (dihexadecanoyl, n-C16:0) → 2-Acyl-sn-glycero-3-phosphoethanolamine (n-C16:0) + H+ + Hexadecanoate (n-C16:0) in the cytosol. PLIPA1E160 (EC 3.1.1.32), no gene assigned.
- H2O + Phosphatidylethanolamine (dioctadecanoyl, n-C18:0) → 2-Acyl-sn-glycero-3-phosphoethanolamine (n-C18:0) + H+ + Octadecanoate (n-C18:0) in the cytosol. PLIPA1E180 (EC 3.1.1.32), no gene assigned.

Respiration
- ATP + Diphosphate → ADP + Inorganic triphosphate in the cytosol. Polyphosphate kinase, encoded by WP_046106163.1 or WP_052715723.1.
- ATP + Phosphate → ADP + Diphosphate in the cytosol. Polyphosphate kinase, encoded by WP_046106163.1.

CoA Biosynthesis
- D-4'-Phosphopantothenate + ATP + L-Cysteine → N-((R)-4-Phosphopantothenoyl)-L-cysteine + AMP + H+ + Diphosphate in the cytosol. 4'-Phosphopantothenate:L-cysteine ligase (EC 6.3.2.5), encoded by WP_046105665.1.

Vitamin B6 metabolism
- O2 + Pyridoxine → Hydrogen peroxide + Pyridoxal in the cytosol. Pyridoxine oxidase (EC 1.4.3.5), encoded by WP_046103378.1.

Pyridoxine Metabolism
- 2 Hydrogen peroxide + Pyridoxamine → 2 H2O + Ammonium + 0.5 O2 + Pyridoxal in the cytosol. Pyridoxal oxidase (EC 1.4.3.5), encoded by WP_046103378.1.

Pentose and glucuronate interconversions
- ATP + D-Ribulose → ADP + H+ + D-Ribulose 5-phosphate in the cytosol. RBK Dr (EC 2.7.1.16, 2.7.1.47), encoded by WP_046105338.1.

Fructose and mannose metabolism
- Nicotinamide adenine dinucleotide + D-Sorbitol → D-Fructose + H+ + Nicotinamide adenine dinucleotide - reduced in the cytosol. D sorbitol dehydrogenase  D fructose producing (EC 1.1.1.15), encoded by WP_046106239.1.

PEP-dependent transporter
- Phosphoenolpyruvate [cytosol] + D-Sorbitol [extracellular space] → Pyruvate [cytosol] + D-Sorbitol 6-phosphate [cytosol]. D-sorbitol transport via PEP:Pyr PTS, no gene assigned.

Secondary transporters
- H+ [extracellular space] + D-Sorbitol [extracellular space] → H+ [cytosol] + D-Sorbitol [cytosol]. D sorbitol transport in via proton symport, no gene assigned.

Glycine, serine and threonine metabolism
- L-Serine → H+ + Pyruvate + Ammonia in the cytosol. SER AL (EC 4.3.1.19), encoded by WP_046105445.1.

Alanine, aspartate and glutamate metabolism
- Pyruvate + L-Serine ⇌ L-Alanine + Hydroxypyruvate in the cytosol. Serine-pyruvate aminotransferase (EC 2.6.1.51), encoded by WP_046104552.1.

Oxidoreduction of electron transfer metabolites
- H+ + Nicotinamide adenine dinucleotide phosphate - reduced + Succinyl-CoA ⇌ Coenzyme A + Nicotinamide adenine dinucleotide phosphate + Succinic semialdehyde in the cytosol. Succinyl-coA reductase (NADPH) (EC 1.2.1.76), encoded by WP_046103837.1.

SUCC transport
- ATP [cytosol] + H2O [cytosol] + Succinate [extracellular space] → ADP [cytosol] + H+ [cytosol] + Phosphate [cytosol] + Succinate [cytosol]. Succinate transport via ABC system, encoded by WP_046103815.1.

SUC transport
- ATP [cytosol] + H2O [cytosol] + Sucrose [extracellular space] → ADP [cytosol] + H+ [cytosol] + Phosphate [cytosol] + Sucrose [cytosol]. Sucrose transport in via ABC transport, no gene assigned.

Cofactor and Prosthetic Group Metabolism
- Hydrogen peroxide + Reduced thioredoxin → 2 H2O + Oxidized thioredoxin in the cytosol. Hydrogen peroxide reductase (thioredoxin) (EC 1.11.1.16), encoded by (WP_046105922.1 and WP_084620296.1) or (WP_046105991.1 and WP_084620296.1).

Tryptophan metabolism
- 2-Oxoglutarate + L-Tryptophan ⇌ L-Glutamate + Indolepyruvate in the cytosol. Tryptophan transaminase (EC 2.6.1.27), encoded by WP_046103823.1.

UREA CYCLE
- 2 H+ + H2O + Urea → CO2 + 2 Ammonium in the cytosol. Urease (EC 3.5.1.5), encoded by WP_046104731.1 and WP_046104732.1 and WP_046105220.1.

Transport, ABC system
- ATP [cytosol] + H2O [cytosol] + Urea [periplasm] → ADP [cytosol] + H+ [cytosol] + Phosphate [cytosol] + Urea [cytosol]. Urea transport via ABC system (periplasm), encoded by WP_046104724.1 and WP_046104726.1 and WP_046104727.1 and WP_046104728.1 and WP_046105766.1.

Xylan Metabolism
- 2 H2O + Xylotriose ⇌ 3 D-Xylose in the cytosol. Exo-xylosidase, no gene assigned.
- H2O + Xylobiose ⇌ 2 D-Xylose in the cytosol. Exo-xylosidase, no gene assigned.